A KEGG organism pathway
Organism: Candidatus Thiothrix singaporensis (Prokaryotes > Bacteria > other Gammaproteobacteria > Thiothrix)
Genes are placed on KEGG's reference pathway by orthology. The organism may not use every step.

Reaction sequence 1 (genes listed for only part of it):
Step 1: GTP => 2,5-Diamino-6-(5-phospho-D-ribosylamino)pyrimidin-4(3H)-one. GTP + 4 H2O <=> Formate + 2,5-Diamino-6-(5-phospho-D-ribosylamino)pyrimidin-4(3H)-one + 2 Orthophosphate (R00425, EC 3.5.4.25). Catalysed by 3,4-dihydroxy 2-butanone 4-phosphate synthase / GTP cyclohydrolase II: ribB (HZT40_05100).
Step 2: 2,5-Diamino-6-(5-phospho-D-ribosylamino)pyrimidin-4(3H)-one => 5-Amino-6-(5'-phosphoribosylamino)uracil. 2,5-Diamino-6-(5-phospho-D-ribosylamino)pyrimidin-4(3H)-one + H2O <=> 5-Amino-6-(5'-phosphoribosylamino)uracil + Ammonia (R03459, EC 3.5.4.26). Catalysed by diaminohydroxyphosphoribosylaminopyrimidine deaminase / 5-amino-6-(5-phosphoribosylamino)uracil reductase: ribD (HZT40_05090).
Step 3: 5-Amino-6-(5'-phosphoribosylamino)uracil => 5-Amino-6-(5'-phospho-D-ribitylamino)uracil. 5-Amino-6-(5'-phospho-D-ribitylamino)uracil + NADP+ <=> 5-Amino-6-(5'-phosphoribosylamino)uracil + NADPH + H+ (R03458, EC 1.1.1.193). Catalysed by diaminohydroxyphosphoribosylaminopyrimidine deaminase / 5-amino-6-(5-phosphoribosylamino)uracil reductase: ribD.
Step 4: 5-Amino-6-(5'-phospho-D-ribitylamino)uracil => 5-Amino-6-(1-D-ribitylamino)uracil. 5-Amino-6-(5'-phospho-D-ribitylamino)uracil + H2O <=> 5-Amino-6-(1-D-ribitylamino)uracil + Orthophosphate (R07280, EC 3.1.3.104). Catalysed by FMN hydrolase / 5-amino-6-(5-phospho-D-ribitylamino)uracil phosphatase: HZT40_19045.
Step 5: New starting compound: D-Ribulose 5-phosphate => L-3,4-Dihydroxybutan-2-one 4-phosphate. D-Ribulose 5-phosphate <=> L-3,4-Dihydroxybutan-2-one 4-phosphate + Formate (R07281, EC 4.1.99.12). Catalysed by 3,4-dihydroxy 2-butanone 4-phosphate synthase / GTP cyclohydrolase II: ribB.
Step 6: 5-Amino-6-(1-D-ribitylamino)uracil + L-3,4-Dihydroxybutan-2-one 4-phosphate => 6,7-Dimethyl-8-(D-ribityl)lumazine. Reaction R04457. No gene is listed for this step.
Step 7: 6,7-Dimethyl-8-(D-ribityl)lumazine => Riboflavin. 2 6,7-Dimethyl-8-(D-ribityl)lumazine <=> Riboflavin + 5-Amino-6-(1-D-ribitylamino)uracil (R00066, EC 2.5.1.9). Catalysed by riboflavin synthase: HZT40_05095.
Step 8: Riboflavin => FMN. ATP + Riboflavin <=> ADP + FMN (R00549, EC 2.7.1.26). Catalysed by riboflavin kinase / FMN adenylyltransferase: ribF (HZT40_18695).
Step 9: FMN => FAD. ATP + FMN <=> Diphosphate + FAD (R00161, EC 2.7.7.2). Catalysed by riboflavin kinase / FMN adenylyltransferase: ribF.

Further reactions:
- FMN => Riboflavin. FMN + H2O <=> Riboflavin + Orthophosphate (R00548, EC 3.1.3.102). Catalysed by FMN hydrolase / 5-amino-6-(5-phospho-D-ribitylamino)uracil phosphatase: HZT40_19045.
- Dimethylallyl phosphate + Reduced FMN => Prenylated FMNH2. Dimethylallyl phosphate + Reduced FMN <=> Prenylated FMNH2 + Orthophosphate (R11225, EC 2.5.1.129). Catalysed by flavin prenyltransferase: HZT40_11625.

Compounds on the reference map, across all species:
FAD; GTP; FMN; D-Ribulose 5-phosphate; Dimethylallyl diphosphate; Riboflavin; Ribitol; Reduced riboflavin; 5-Amino-6-(5'-phosphoribosylamino)uracil; 2,5-Diamino-6-(5-phospho-D-ribosylamino)pyrimidin-4(3H)-one; FADH2; Prenol; Lumichrome; Reduced FMN; Dimethylbenzimidazole; 6,7-Dimethyl-8-(D-ribityl)lumazine; 5-Amino-6-(5'-phospho-D-ribitylamino)uracil; 5-Amino-6-(1-D-ribitylamino)uracil; 7-Hydroxy-6-methyl-8-ribityllumazine; L-3,4-Dihydroxybutan-2-one 4-phosphate; 2-Amino-5-formylamino-6-(5-phospho-D-ribosylamino)pyrimidin-4(3H)-one; 2,5-Diamino-6-(5-phospho-D-ribitylamino)pyrimidin-4(3H)-one; Dimethylallyl phosphate; Prenylated FMNH2

Name of this pathway: Riboflavin metabolism - Candidatus Thiothrix singaporensis
KEGG pathway this00740
Class: Metabolism > Metabolism of cofactors and vitamins

Related pathways:
- Pentose phosphate pathway; Pentose and glucuronate interconversions; Purine metabolism; Porphyrin metabolism; Terpenoid backbone biosynthesis
